EMBL GEMs Pedobacter glucosidilyticus DSM 23534: Purine and Pyrimidine Biosynthesis
Organism: Pedobacter glucosidilyticus DSM 23534
22 reactions and 21 genes.
The model file names no subsystems; reactions are grouped by the subsystem or pathway that their identifiers have in BiGG, VMH, KEGG or MetaCyc, so a group may be only a fragment of its pathway.

reaction | equation | compartment | EC | gene rule | PMID
ADSS: Adenylosuccinate synthase | L-Aspartate + GTP + IMP → N6-(1,2-Dicarboxyethyl)-AMP + GDP + 2 H+ + Phosphate | cytosol | 6.3.4.4 | WP_026902590.1 | -
ADSL1r: Adenylsuccinate lyase | N6-(1,2-Dicarboxyethyl)-AMP ⇌ AMP + Fumarate | cytosol | 4.3.2.2 | WP_026903595.1 | -
ADSL2r: Adenylosuccinate lyase | (S)-2-[5-Amino-1-(5-phospho-D-ribosyl)imidazole-4-carboxamido]succinate ⇌ 5-Amino-1-(5-Phospho-D-ribosyl)imidazole-4-carboxamide + Fumarate | cytosol | 4.3.2.2 | WP_026903595.1 | -
AICART: Phosphoribosylaminoimidazolecarboxamide formyltransferase | 10-Formyltetrahydrofolate + 5-Amino-1-(5-Phospho-D-ribosyl)imidazole-4-carboxamide ⇌ 5-Formamido-1-(5-phospho-D-ribosyl)imidazole-4-carboxamide + 5,6,7,8-Tetrahydrofolate | cytosol | 2.1.2.3 | WP_026903725.1 | -
IMPC: IMP cyclohydrolase | H2O + IMP ⇌ 5-Formamido-1-(5-phospho-D-ribosyl)imidazole-4-carboxamide | cytosol | 3.5.4.10 | WP_026903725.1 | -
GARFT: Phosphoribosylglycinamide formyltransferase | 10-Formyltetrahydrofolate + N1-(5-Phospho-D-ribosyl)glycinamide ⇌ N2-Formyl-N1-(5-phospho-D-ribosyl)glycinamide + H+ + 5,6,7,8-Tetrahydrofolate | cytosol | 2.1.2.2 | WP_026904414.1 | -
PRFGS: Phosphoribosylformylglycinamidine synthase | ATP + N2-Formyl-N1-(5-phospho-D-ribosyl)glycinamide + L-Glutamine + H2O → ADP + 2-(Formamido)-N1-(5-phospho-D-ribosyl)acetamidine + L-Glutamate + H+ + Phosphate | cytosol | 6.3.5.3 | WP_026903615.1 or WP_026905497.1 | -
PRAIS: Phosphoribosylaminoimidazole synthase | ATP + 2-(Formamido)-N1-(5-phospho-D-ribosyl)acetamidine → ADP + 5-amino-1-(5-phospho-D-ribosyl)imidazole + 2 H+ + Phosphate | cytosol | 6.3.3.1 | WP_026903604.1 | -
ASPCT: Aspartate carbamoyltransferase | L-Aspartate + Carbamoyl phosphate → N-Carbamoyl-L-aspartate + H+ + Phosphate | cytosol | 2.1.3.2 | WP_026902600.1 | -
DHORTS: Dihydroorotase | (S)-Dihydroorotate + H2O ⇌ N-Carbamoyl-L-aspartate + H+ | cytosol | 3.5.2.3 | WP_026903648.1 or WP_026904537.1 | -
CTPS2: CTP synthase (glutamine) | ATP + L-Glutamine + H2O + UTP → ADP + CTP + L-Glutamate + 2 H+ + Phosphate | cytosol | 6.3.4.2 | WP_026903395.1 | -
DHORD2: Dihydoorotic acid dehydrogenase (quinone8) | (S)-Dihydroorotate + Ubiquinone-8 → Orotate + Ubiquinol-8 | cytosol | - | WP_026904734.1 | -
ORPT: Orotate phosphoribosyltransferase | Orotidine 5'-phosphate + Diphosphate ⇌ Orotate + 5-Phospho-alpha-D-ribose 1-diphosphate | cytosol | 2.4.2.10 | WP_026904697.1 | -
GLUPRT: Glutamine phosphoribosyldiphosphate amidotransferase | L-Glutamine + H2O + 5-Phospho-alpha-D-ribose 1-diphosphate → L-Glutamate + Diphosphate + 5-Phospho-beta-D-ribosylamine | cytosol | 2.4.2.14 | WP_026902631.1 | -
PRAGSr: Phosphoribosylglycinamide synthase | ATP + Glycine + 5-Phospho-beta-D-ribosylamine ⇌ ADP + N1-(5-Phospho-D-ribosyl)glycinamide + H+ + Phosphate | cytosol | 6.3.4.13 | WP_026905180.1 | -
DHORD5: Dihydroorotic acid (menaquinone-8) | (S)-Dihydroorotate + Menaquinone 8 → Menaquinol 8 + Orotate | cytosol | - | WP_026904734.1 | -
DHORDi: Dihydoorotic acid dehydrogenase  irreversible | (S)-Dihydroorotate + O2 → Hydrogen peroxide + Orotate | cytosol | 1.3.99.11 | WP_026904734.1 | -
IMPD: IMP dehydrogenase | H2O + IMP + NAD+ → H+ + NADH + Xanthosine 5'-phosphate | cytosol | 1.1.1.205 | WP_026903669.1 or WP_026904129.1 | -
GMPS2: GMP synthase | ATP + L-Glutamine + H2O + Xanthosine 5'-phosphate → AMP + L-Glutamate + GMP + 2 H+ + Diphosphate | cytosol | 6.3.5.2 | WP_026902625.1 | -
GK2: Guanylate kinase  GMPdATP | DATP + GMP ⇌ DADP + GDP | cytosol | 2.7.4.8 | WP_026905291.1 | -
OMPDC: Orotidine-5'-phosphate decarboxylase | H+ + Orotidine 5'-phosphate → CO2 + UMP | cytosol | 4.1.1.23 | WP_026902506.1 | -
PRASCSi: Phosphoribosylaminoimidazolesuccinocarboxamide synthase | 5-amino-1-(5-phospho-D-ribosyl)imidazole-4-carboxylate + L-Aspartate + ATP → (S)-2-[5-Amino-1-(5-phospho-D-ribosyl)imidazole-4-carboxamido]succinate + ADP + H+ + Phosphate | cytosol | 6.3.2.6 | WP_026904388.1 | -

Genes: WP_026903595.1, WP_026902590.1, WP_026903725.1, WP_026902600.1, WP_026903395.1, WP_026904734.1, WP_026903648.1, WP_026904537.1, WP_026904414.1, WP_026905291.1, WP_026902631.1, WP_026902625.1, WP_026903669.1, WP_026904129.1, WP_026902506.1, WP_026904697.1, WP_026905180.1, WP_026903604.1, WP_026904388.1, WP_026903615.1, WP_026905497.1